Pathway: beta-Lactam resistance - Dolosigranulum savutiense
KEGG pathway dst01501
Organism: Dolosigranulum savutiense (Prokaryotes > Bacteria > Bacilli > Dolosigranulum)
Derived from the reference map by orthology, which does not show that the pathway is active here.
Only part of this genome's gene assignments is listed here.
Class: Human Diseases > Drug resistance: antimicrobial

The beta-lactam antibiotics are the most widely used group of antibiotics, which exert their effect by interfering with the structural crosslinking of peptidoglycans in bacterial cell walls. Over the past decades, a rapid increase in the number of beta-lactam-resistant clinical isolates is observed. Bacterial resistance to beta-lactam antibiotics can be achieved by any of the following strategies: producing inactivating enzymes called beta-lactamases, altering the beta-lactam targets of penicillin-binding proteins (PBPs), reducing transport of beta-lactams into the periplasmic space via changes in porins, and using the mechanisms for exclusion of beta-lactams by way of efflux pumps. Resistance may result from intrinsic properties of organisms, through gene mutations, and through plasmid- and transposon-specified genes.

[Interactions and regulation (reference wiring, genes placed by orthology)]
* beta-Lactam antibiotics inhibits VUQ06_07175 [abcA].
* beta-Lactam antibiotics indirectly activates VUQ06_03030 [oppA] group (VUQ06_03030 [oppA], VUQ06_03025 [oppB], VUQ06_03020 [oppC], VUQ06_03015 [oppD], VUQ06_03010 [oppF]).
* VUQ06_03030 [oppA] group indirectly activates nagZ.

[Genes]
* nagZ (VUQ06_03435): beta-N-acetylhexosaminidase [K01207; EC 3.2.1.52]
* VUQ06_03010: ATP-binding cassette domain-containing protein [K10823]
* VUQ06_03030: peptide ABC transporter substrate-binding protein [K15580]
* VUQ06_03025: ABC transporter permease [K15581]
* VUQ06_03020: ABC transporter permease [K15582]
* VUQ06_03015: ABC transporter ATP-binding protein [K15583]
* VUQ06_07175: ABC transporter ATP-binding protein [K18104; EC 7.6.2.2]
